Tricarboxylic acid cycle in Desulfosporosinus acidiphilus SJ4

Class: Carbohydrate metabolism. Proteins placed by automatic annotation (unreviewed entries).

Sub-pathway: isocitrate from oxaloacetate
Step 1 of 2: citrate synthase (unknown stereospecificity) (EC 2.3.3.16); citrate (Si)-synthase (EC 2.3.3.1). Genes: Desaci_0247 (I4D0J6)
  oxaloacetate + acetyl-CoA + H2O = citrate + CoA + H(+) [RHEA:16845]

Sub-pathway: succinate from succinyl-CoA (ligase route)
Step 1 of 1: succinate--CoA ligase (ADP-forming) (EC 6.2.1.5); succinate--CoA ligase (GDP-forming) (EC 6.2.1.4). Genes: sucC (Desaci_0692, I4D1S9), sucD (Desaci_0693, I4D1T0), sucC (Desaci_1890, I4D4Z3), sucD (Desaci_1891, I4D4Z4)
  succinate + ATP + CoA = succinyl-CoA + ADP + phosphate [RHEA:17661]
  GTP + succinate + CoA = succinyl-CoA + GDP + phosphate [RHEA:22120]

Not placed at a step:
Other members. Genes: Desaci_1758 (I4D4M2)
